DTDP-L-rhamnose biosynthesis in Candidatus Syntrophocurvum alkaliphilum

Class: Carbohydrate biosynthesis. Proteins placed by automatic annotation (unreviewed entries).

Other members. Genes: SYNTR_1568 (A0A6I6DM38)
